MapMan bin: Carbohydrate metabolism > starch metabolism > degradation > sugar translocation > glucose transporter (GlcT)
Species: Schrenkiella parvula
Database: MapMan bin assignment (PLAZA 5.0)
Identifier: 3.2.3.4.2
Parent bin: Carbohydrate metabolism > starch metabolism > degradation > sugar translocation

Genes assigned to this bin (1):
- Sp6g27990
